Cc11_g17270 targets
Coffea canephora, PlantRegMap

Method: promoter scan with the factor's binding motif, no further support

Genes with the motif in their promoter (861):
Cc06_g08680, Cc07_g00540, Cc06_g11690, Cc04_g09200, Cc10_g04810, Cc07_g07620, Cc11_g16590, Cc10_g06640, Cc11_g15580, Cc06_g09710, Cc00_g20030, Cc06_g02450, Cc03_g16110, Cc07_g11510, Cc05_g12830, Cc00_g26750, Cc02_g26210, Cc10_g10030, Cc07_g10370, Cc02_g16970, Cc02_g13430, Cc07_g12710, Cc05_g13560, Cc01_g02120, Cc03_g00660,
Cc03_g10390, Cc01_g14660, Cc02_g31250, Cc04_g10740, Cc02_g08660, Cc11_g08020, Cc00_g30540, Cc00_g34510, Cc00_g31380, Cc01_g15240, Cc07_g08520, Cc01_g08000, Cc09_g07540, Cc00_g18920, Cc10_g08240, Cc11_g17160, Cc07_g00730, Cc02_g04640, Cc06_g02340, Cc00_g19430, Cc04_g01680, Cc04_g05010, Cc04_g11490, Cc09_g07290, Cc09_g00250,
Cc06_g00920, Cc07_g21040, Cc00_g11830, Cc06_g07660, Cc03_g10340, Cc01_g05280, Cc01_g11290, Cc00_g25560, Cc07_g10780, Cc07_g13130, Cc03_g01540, Cc02_g06410, Cc00_g20290, Cc00_g31820, Cc07_g18350, Cc01_g11990, Cc00_g34830, Cc09_g08840, Cc03_g14780, Cc02_g13470, Cc10_g07120, Cc05_g15890, Cc06_g08390, Cc07_g03520, Cc00_g10200,
Cc02_g39570, Cc06_g05030, Cc10_g14410, Cc02_g26010, Cc09_g01000, Cc07_g03980, Cc10_g11150, Cc10_g00130, Cc01_g14590, Cc06_g04110, Cc07_g01830, Cc10_g15000, Cc04_g12210, Cc04_g09440, Cc11_g12930, Cc10_g11880, Cc00_g29230, Cc07_g13960, Cc06_g01750, Cc05_g08270, Cc04_g13150, Cc08_g01240, Cc01_g18010, Cc03_g07520, Cc05_g00010,
Cc02_g23470, Cc07_g11270, Cc06_g03130, Cc06_g03490, Cc01_g00920, Cc04_g03920, Cc02_g08000, Cc11_g13750, Cc02_g19720, Cc05_g00050, Cc08_g03710, Cc11_g08930, Cc00_g17520, Cc04_g15380, Cc06_g11970, Cc01_g10700, Cc03_g01630, Cc08_g14570, Cc02_g37180, Cc03_g11950, Cc06_g10520, Cc05_g15430, Cc04_g02360, Cc04_g03750, Cc11_g10790,
Cc10_g00240, Cc00_g26800, Cc07_g20660, Cc00_g27960, Cc00_g00320, Cc10_g09070, Cc02_g26720, Cc00_g26840, Cc07_g00310, Cc06_g09660, Cc11_g08210, Cc06_g04940, Cc03_g00860, Cc01_g11970, Cc08_g13960, Cc00_g08650, Cc01_g13220, Cc05_g00120, Cc06_g03040, Cc06_g09230, Cc02_g13680, Cc06_g06250, Cc03_g00380, Cc11_g12830, Cc03_g02450,
Cc11_g16700, Cc02_g36690, Cc02_g27640, Cc11_g15400, Cc04_g06030, Cc10_g00160, Cc01_g02140, Cc00_g24630, Cc03_g09930, Cc03_g02740, Cc02_g07340, Cc02_g06550, Cc02_g14130, Cc10_g10230, Cc04_g04420, Cc06_g16480, Cc07_g05530, Cc02_g35940, Cc08_g16420, Cc11_g06180, Cc04_g15560, Cc05_g09260, Cc10_g11630, Cc08_g06270, Cc03_g04630,
Cc03_g09810, Cc10_g06310, Cc05_g14320, Cc02_g00480, Cc04_g07720, Cc08_g03150, Cc05_g11020, Cc06_g07170, Cc00_g31480, Cc04_g11550, Cc10_g15610, Cc10_g11390, Cc10_g02450, Cc06_g00940, Cc00_g07580, Cc07_g13500, Cc06_g08960, Cc02_g06110, Cc02_g29760, Cc00_g16170, Cc02_g00800, Cc06_g19730, Cc02_g19530, Cc07_g17880, Cc02_g08920,
Cc10_g01640, Cc07_g17040, Cc09_g10630, Cc02_g00330, Cc09_g09730, Cc04_g16910, Cc00_g35580, Cc00_g13320, Cc00_g12840, Cc02_g31040, Cc07_g09800, Cc02_g11100, Cc04_g06100, Cc11_g05350, Cc03_g05610, Cc00_g13250, Cc03_g10650, Cc04_g02270, Cc03_g09560, Cc07_g07650, Cc07_g15230, Cc06_g06180, Cc10_g08280, Cc11_g16670, Cc06_g21900,
Cc00_g24860, Cc09_g08830, Cc00_g23600, Cc02_g33600, Cc00_g05960, Cc03_g02040, Cc01_g08390, Cc05_g13300, Cc11_g07320, Cc03_g09860, Cc06_g18850, Cc06_g16950, Cc00_g02280, Cc00_g23550, Cc04_g16670, Cc06_g18450, Cc02_g39510, Cc00_g16200, Cc05_g09980, Cc02_g08080, Cc01_g11440, Cc04_g09860, Cc09_g02830, Cc09_g10510, Cc01_g15230,
Cc07_g08680, Cc00_g09650, Cc00_g25200, Cc11_g14510, Cc10_g10040, Cc06_g01860, Cc04_g16820, Cc00_g23830, Cc06_g05050, Cc02_g18930, Cc00_g30030, Cc01_g19130, Cc05_g16470, Cc08_g04080, Cc11_g03430, Cc02_g18950, Cc04_g05100, Cc05_g15190, Cc03_g14430, Cc11_g17270, Cc06_g03590, Cc00_g18690, Cc04_g11010, Cc00_g26740, Cc08_g02180,
Cc10_g06700, Cc02_g02410, Cc07_g14110, Cc03_g03320, Cc04_g11830, Cc00_g24560, Cc02_g37470, Cc00_g34100, Cc03_g14680, Cc00_g09450, Cc07_g17980, Cc00_g22240, Cc02_g39870, Cc10_g02380, Cc11_g03230, Cc00_g19940, Cc06_g07930, Cc04_g05650, Cc06_g03380, Cc02_g24460, Cc01_g00910, Cc08_g00680, Cc06_g19050, Cc01_g14910, Cc01_g18250,
Cc00_g15480, Cc01_g12190, Cc11_g16460, Cc04_g00730, Cc02_g02590, Cc11_g09420, Cc05_g02720, Cc02_g18380, Cc02_g06470, Cc02_g13740, Cc08_g02960, Cc06_g08590, Cc08_g14880, Cc02_g10560, Cc10_g11560, Cc06_g18440, Cc07_g04630, Cc08_g06390, Cc07_g06310, Cc08_g16720, Cc03_g10360, Cc05_g15130, Cc08_g03510, Cc09_g00230, Cc03_g08100,
Cc02_g09900, Cc04_g05220, Cc09_g06940, Cc02_g28490, Cc02_g22620, Cc05_g10360, Cc00_g10500, Cc01_g21050, Cc09_g09880, Cc02_g10470, Cc01_g19640, Cc11_g17260, Cc10_g10200, Cc04_g13690, Cc10_g10760, Cc00_g20800, Cc10_g06390, Cc00_g23640, Cc11_g14600, Cc00_g30320, Cc00_g24590, Cc02_g07200, Cc00_g27650, Cc01_g13960, Cc02_g39520,
Cc00_g01980, Cc02_g09560, Cc07_g11190, Cc01_g20610, Cc03_g09660, Cc10_g06770, Cc06_g20280, Cc02_g31610, Cc06_g07710, Cc00_g00880, Cc10_g00090, Cc00_g32370, Cc02_g24930, Cc01_g19030, Cc01_g14280, Cc02_g16800, Cc11_g17150, Cc09_g00700, Cc05_g14810, Cc07_g09660, Cc07_g07880, Cc05_g11010, Cc04_g13620, Cc04_g05290, Cc01_g09360,
Cc04_g00760, Cc04_g10090, Cc00_g25970, Cc02_g27070, Cc06_g14980, Cc01_g14190, Cc00_g29580, Cc02_g21560, Cc03_g12240, Cc02_g08490, Cc07_g17280, Cc11_g05320, Cc07_g08420, Cc02_g37240, Cc09_g02110, Cc00_g24570, Cc03_g02140, Cc01_g20000, Cc01_g05180, Cc02_g06000, Cc02_g02290, Cc10_g09240, Cc10_g09350, Cc04_g02290, Cc06_g00290,
Cc00_g07690, Cc08_g06620, Cc01_g20250, Cc00_g26540, Cc11_g04350, Cc00_g12850, Cc06_g18920, Cc07_g06680, Cc10_g07930, Cc06_g01950, Cc01_g19500, Cc07_g08070, Cc01_g05270, Cc02_g16430, Cc07_g05790, Cc06_g03980, Cc05_g02110, Cc05_g09890, Cc11_g13640, Cc01_g13590, Cc02_g21750, Cc02_g17630, Cc00_g30760, Cc07_g11910, Cc03_g03550,
Cc10_g02210, Cc06_g17760, Cc09_g04240, Cc06_g09930, Cc07_g08190, Cc06_g06320, Cc01_g09680, Cc11_g14620, Cc03_g02280, Cc07_g00680, Cc08_g13230, Cc08_g10180, Cc01_g14390, Cc06_g19750, Cc06_g05820, Cc03_g15070, Cc06_g16920, Cc10_g09290, Cc02_g09570, Cc02_g30490, Cc00_g12440, Cc06_g11720, Cc02_g18800, Cc04_g07710, Cc11_g08810,
Cc06_g01480, Cc10_g04190, Cc01_g17320, Cc01_g05240, Cc06_g10570, Cc01_g18160, Cc01_g14860, Cc03_g03690, Cc05_g15180, Cc02_g01980, Cc08_g06510, Cc02_g12200, Cc03_g08310, Cc11_g13060, Cc11_g02600, Cc11_g17290, Cc09_g00110, Cc00_g10110, Cc00_g35010, Cc00_g08240, Cc02_g27050, Cc02_g17140, Cc08_g06280, Cc02_g04980, Cc00_g10170,
Cc02_g19460, Cc06_g06130, Cc06_g13760, Cc01_g19380, Cc08_g05810, Cc05_g15510, Cc03_g10280, Cc03_g13410, Cc01_g15440, Cc01_g16380, Cc08_g05840, Cc10_g04370, Cc02_g21970, Cc05_g13380, Cc03_g05630, Cc03_g11580, Cc08_g09000, Cc00_g09440, Cc08_g16300, Cc05_g13710, Cc02_g35650, Cc04_g08660, Cc10_g09690, Cc07_g06540, Cc07_g03850,
Cc00_g08560, Cc08_g12180, Cc06_g17300, Cc08_g06710, Cc02_g39760, Cc10_g07470, Cc02_g04870, Cc01_g19600, Cc00_g34460, Cc08_g03110, Cc07_g02150, Cc08_g01680, Cc07_g08480, Cc11_g15230, Cc00_g26480, Cc06_g16080, Cc06_g15070, Cc02_g00340, Cc02_g18940, Cc02_g11070, Cc02_g06540, Cc06_g03810, Cc00_g19380, Cc06_g02280, Cc08_g05230,
Cc01_g16540, Cc04_g07200, Cc10_g04220, Cc00_g16210, Cc01_g10750, Cc06_g17770, Cc05_g02250, Cc05_g10370, Cc00_g23870, Cc06_g15960, Cc07_g05410, Cc01_g16310, Cc01_g01880, Cc07_g01120, Cc01_g01820, Cc06_g20970, Cc11_g03560, Cc06_g23170, Cc01_g03910, Cc02_g10430, Cc10_g00740, Cc07_g06810, Cc07_g06000, Cc10_g06580, Cc00_g08500,
Cc07_g06560, Cc04_g03630, Cc02_g33310, Cc00_g03920, Cc01_g12960, Cc02_g30170, Cc11_g16780, Cc02_g28690, Cc10_g13150, Cc03_g06830, Cc06_g08690, Cc04_g13290, Cc02_g05560, Cc10_g12560, Cc00_g08250, Cc00_g35530, Cc00_g24140, Cc02_g12570, Cc10_g07240, Cc01_g14870, Cc00_g24980, Cc10_g04070, Cc00_g24180, Cc06_g06500, Cc10_g04380,
Cc05_g14690, Cc01_g12460, Cc08_g11480, Cc05_g01990, Cc02_g08650, Cc11_g09540, Cc02_g19620, Cc06_g02960, Cc00_g26830, Cc02_g05110, Cc04_g08860, Cc06_g16380, Cc06_g07830, Cc01_g09540, Cc07_g06300, Cc07_g00670, Cc06_g23750, Cc01_g21290, Cc08_g11060, Cc04_g03910, Cc02_g33320, Cc07_g06900, Cc05_g13160, Cc09_g01030, Cc01_g01800,
Cc02_g15110, Cc02_g34610, Cc07_g10840, Cc07_g10870, Cc02_g28470, Cc06_g07440, Cc07_g17900, Cc11_g01680, Cc02_g31920, Cc07_g10640, Cc00_g30810, Cc05_g14180, Cc00_g08190, Cc00_g01030, Cc07_g17800, Cc02_g36930, Cc02_g33930, Cc01_g19740, Cc07_g00570, Cc11_g03220, Cc02_g19060, Cc00_g35380, Cc11_g02900, Cc00_g32930, Cc00_g26180,
Cc01_g04970, Cc00_g03650, Cc01_g18280, Cc04_g13430, Cc04_g00470, Cc06_g02010, Cc00_g35120, Cc02_g02820, Cc08_g03330, Cc07_g07200, Cc04_g15320, Cc02_g12470, Cc03_g08570, Cc06_g03110, Cc08_g16900, Cc05_g09720, Cc02_g01910, Cc02_g22330, Cc08_g06900, Cc00_g14320, Cc07_g09680, Cc05_g10950, Cc02_g25370, Cc07_g04260, Cc07_g00400,
Cc04_g02260, Cc02_g13850, Cc01_g12040, Cc03_g15080, Cc11_g16940, Cc01_g01890, Cc09_g05530, Cc11_g00030, Cc01_g12500, Cc02_g02550, Cc02_g15040, Cc01_g18730, Cc02_g18420, Cc07_g18600, Cc06_g14540, Cc09_g07370, Cc00_g10450, Cc09_g10920, Cc10_g01600, Cc07_g01200, Cc06_g04120, Cc09_g06230, Cc11_g15090, Cc10_g00670, Cc10_g01000,
Cc04_g01770, Cc05_g02060, Cc06_g07410, Cc07_g13300, Cc07_g01500, Cc04_g04670, Cc02_g12860, Cc11_g15150, Cc02_g23910, Cc10_g07300, Cc06_g02730, Cc02_g23760, Cc00_g25870, Cc07_g00340, Cc00_g01150, Cc10_g15010, Cc08_g13150, Cc06_g01010, Cc04_g00320, Cc02_g06930, Cc02_g07520, Cc06_g17630, Cc00_g16110, Cc01_g00280, Cc02_g06660,
Cc06_g02250, Cc10_g11740, Cc02_g03930, Cc00_g06800, Cc02_g09110, Cc10_g02800, Cc02_g03230, Cc02_g02600, Cc04_g15010, Cc06_g03150, Cc04_g15310, Cc09_g08450, Cc08_g10250, Cc02_g38330, Cc07_g08620, Cc02_g06340, Cc10_g05680, Cc07_g04940, Cc02_g16420, Cc03_g10480, Cc00_g16010, Cc04_g15960, Cc05_g16420, Cc06_g11740, Cc00_g11140,
Cc06_g02180, Cc07_g07080, Cc07_g08130, Cc05_g15900, Cc02_g38400, Cc04_g13310, Cc11_g13070, Cc00_g21540, Cc02_g33430, Cc02_g06500, Cc00_g33220, Cc05_g02320, Cc08_g15150, Cc06_g11840, Cc02_g06720, Cc02_g02000, Cc10_g01560, Cc11_g02180, Cc11_g02050, Cc06_g06400, Cc07_g20980, Cc11_g07470, Cc00_g33700, Cc09_g02030, Cc02_g36570,
Cc02_g08020, Cc00_g11740, Cc01_g05510, Cc06_g12500, Cc02_g21690, Cc10_g04020, Cc06_g03910, Cc07_g02960, Cc01_g05740, Cc01_g02870, Cc04_g03140, Cc11_g01750, Cc04_g07890, Cc00_g17820, Cc01_g20170, Cc00_g32500, Cc09_g05080, Cc11_g03490, Cc02_g05480, Cc05_g09420, Cc01_g17710, Cc00_g06480, Cc10_g06320, Cc02_g34200, Cc06_g22700,
Cc08_g09890, Cc05_g12510, Cc07_g02380, Cc02_g38880, Cc08_g06220, Cc01_g20260, Cc06_g08470, Cc02_g24830, Cc03_g06140, Cc01_g17770, Cc00_g35870, Cc02_g38510, Cc10_g12030, Cc00_g00810, Cc01_g02920, Cc01_g17920, Cc03_g07080, Cc08_g00880, Cc10_g08540, Cc00_g09990, Cc04_g00940, Cc07_g08780, Cc02_g38570, Cc05_g13220, Cc10_g00640,
Cc11_g12870, Cc10_g05270, Cc07_g03840, Cc02_g07050, Cc02_g11890, Cc03_g07250, Cc02_g32620, Cc00_g16840, Cc10_g00570, Cc06_g19650, Cc06_g00420, Cc00_g19650, Cc07_g04100, Cc01_g18030, Cc06_g03060, Cc02_g01760, Cc00_g06010, Cc03_g12100, Cc11_g06580, Cc07_g06610, Cc04_g09430, Cc09_g10650, Cc04_g06010, Cc08_g09940, Cc10_g02840,
Cc01_g20070, Cc03_g08960, Cc02_g39780, Cc02_g23380, Cc02_g38940, Cc00_g23540, Cc08_g16330, Cc02_g06010, Cc03_g04170, Cc00_g34750, Cc03_g01470, Cc02_g38210, Cc07_g10900, Cc01_g15850, Cc02_g36790, Cc04_g04560, Cc06_g03720, Cc02_g17160, Cc08_g14180, Cc05_g08440, Cc05_g00830, Cc11_g06420, Cc09_g06080, Cc04_g09030, Cc11_g17000,
Cc10_g00410, Cc10_g09600, Cc07_g20560, Cc10_g04690, Cc01_g20800, Cc07_g15380, Cc00_g33440, Cc02_g02130, Cc02_g11870, Cc02_g21500, Cc07_g02730
